Pyruvate metabolism - Carlito syrichta (Philippine tarsier)
KEGG pathway csyr00620
Organism: Carlito syrichta (Philippine tarsier) (Eukaryotes > Animals > Mammals > Primates)
Derived from the reference map by orthology, which does not show that the pathway is active here.
Class: Metabolism > Carbohydrate metabolism

Pyruvate oxidation, pyruvate => acetyl-CoA (module M00307, complete in this genome):
Step 1: Pyruvate + Thiamin diphosphate => 2-(alpha-Hydroxyethyl)thiamine diphosphate. Pyruvate + Thiamin diphosphate <=> 2-(alpha-Hydroxyethyl)thiamine diphosphate + CO2 (R00014, EC 1.2.4.1). Catalysed by pyruvate dehydrogenase E1 component subunit alpha: 103256059, PDHA1 (103265992); pyruvate dehydrogenase E1 component subunit beta: PDHB (103260877).
Step 2: 2-(alpha-Hydroxyethyl)thiamine diphosphate + Enzyme N6-(lipoyl)lysine <=> [Dihydrolipoyllysine-residue acetyltransferase] S-acetyldihydrolipoyllysine + Thiamin diphosphate (R03270, EC 1.2.4.1). Catalysed by pyruvate dehydrogenase E1 component subunit alpha: 103256059, PDHA1; pyruvate dehydrogenase E1 component subunit beta: PDHB.
Step 3: [Dihydrolipoyllysine-residue acetyltransferase] S-acetyldihydrolipoyllysine <=> Acetyl-CoA + Enzyme N6-(dihydrolipoyl)lysine. Acetyl-CoA + Enzyme N6-(dihydrolipoyl)lysine <=> CoA + [Dihydrolipoyllysine-residue acetyltransferase] S-acetyldihydrolipoyllysine (R02569, EC 2.3.1.12). Catalysed by pyruvate dehydrogenase E2 component (dihydrolipoyllysine-residue acetyltransferase): DLAT (103268023).
* Alternative to steps 1-3: Pyruvate => Acetyl-CoA. Pyruvate + CoA + NAD+ <=> Acetyl-CoA + CO2 + NADH + H+ (R00209, EC 1.2.1.104). Catalysed by pyruvate dehydrogenase E1 component subunit alpha: 103256059, PDHA1; pyruvate dehydrogenase E1 component subunit beta: PDHB; dihydrolipoyl dehydrogenase: DLD (103254414), 103257676; pyruvate dehydrogenase E2 component (dihydrolipoyllysine-residue acetyltransferase): DLAT.
Step 4: Enzyme N6-(dihydrolipoyl)lysine <=> Enzyme N6-(lipoyl)lysine. Enzyme N6-(dihydrolipoyl)lysine + NAD+ <=> Enzyme N6-(lipoyl)lysine + NADH + H+ (R07618, EC 1.8.1.4). Catalysed by dihydrolipoyl dehydrogenase: DLD, 103257676.

Further reactions:
* (S)-Malate <=> Pyruvate + CO2. (S)-Malate + NADP+ <=> Pyruvate + CO2 + NADPH + H+ (R00216, EC 1.1.1.40). Catalysed by malate dehydrogenase (oxaloacetate-decarboxylating)(NADP+): ME1 (103260462), 103272372.
* Oxaloacetate <=> (S)-Malate. (S)-Malate + NAD+ <=> Oxaloacetate + NADH + H+ (R00342, EC 1.1.1.37). Catalysed by malate dehydrogenase: 103252167, MDH1 (103262063); malate dehydrogenase: MDH2 (103260393).
* Phosphoenolpyruvate => Pyruvate. ATP + Pyruvate <=> ADP + Phosphoenolpyruvate (R00200, EC 2.7.1.40). Catalysed by pyruvate kinase: PKM (103249802); pyruvate kinase isozymes R/L: PKLR (103262621).
* Acetyl phosphate => Acetate. Acetyl phosphate + H2O <=> Acetate + Orthophosphate (R00317, EC 3.6.1.7). Catalysed by acylphosphatase: ACYP2 (103249333), ACYP1 (103266530).
* Acetyl-CoA => Acetate. Acetyl-CoA + H2O <=> CoA + Acetate (R00227, EC 3.1.2.1). Catalysed by acetyl-CoA hydrolase: ACOT12 (103256160).
* Acetate <=> Acetyl adenylate. ATP + Acetate <=> Diphosphate + Acetyl adenylate (R00316, EC 6.2.1.1). Catalysed by acetyl-CoA synthetase: ACSS1 (103271166), ACSS2 (103272799).
* Acetyl adenylate <=> Acetyl-CoA. Acetyl adenylate + CoA <=> AMP + Acetyl-CoA (R00236, EC 6.2.1.1). Catalysed by acetyl-CoA synthetase: ACSS1, ACSS2.
* Acetyl-CoA => Acetoacetyl-CoA. 2 Acetyl-CoA <=> CoA + Acetoacetyl-CoA (R00238, EC 2.3.1.9). Catalysed by acetyl-CoA C-acetyltransferase: ACAT1 (103257605), ACAT2 (103276924).
* (S)-Malate <=> Pyruvate. (S)-Malate + NAD+ <=> Pyruvate + CO2 + NADH + H+ (R00214, EC 1.1.1.38). Catalysed by malate dehydrogenase (oxaloacetate-decarboxylating): ME2 (103271892).
* Pyruvate => Oxaloacetate. ATP + Pyruvate + HCO3- <=> ADP + Orthophosphate + Oxaloacetate (R00344, EC 6.4.1.1). Catalysed by pyruvate carboxylase: PC (103268334).
* Acetyl-CoA => Malonyl-CoA. ATP + Acetyl-CoA + HCO3- <=> ADP + Orthophosphate + Malonyl-CoA (R00742, EC 6.4.1.2). Catalysed by acetyl-CoA carboxylase / biotin carboxylase 2: ACACB (103274926); acetyl-CoA carboxylase / biotin carboxylase 1: ACACA (103269374).
* (R)-Lactate => Pyruvate. (R)-Lactate + 2 Ferricytochrome c <=> Pyruvate + 2 Ferrocytochrome c + 2 H+ (R00197, EC 1.1.2.4). Catalysed by D-lactate dehydrogenase (cytochrome): LDHD (103270186).
* Phosphoenolpyruvate => Pyruvate. Nucleoside triphosphate + Pyruvate <=> NDP + Phosphoenolpyruvate (R02320, EC 2.7.1.40). Catalysed by pyruvate kinase: PKM; pyruvate kinase isozymes R/L: PKLR.
* Oxaloacetate <=> Phosphoenolpyruvate. GTP + Oxaloacetate <=> GDP + Phosphoenolpyruvate + CO2 (R00431, EC 4.1.1.32). Catalysed by phosphoenolpyruvate carboxykinase (GTP): PCK1 (103256569), PCK2 (103272256).
* Oxaloacetate <=> Phosphoenolpyruvate. ITP + Oxaloacetate <=> IDP + Phosphoenolpyruvate + CO2 (R00726, EC 4.1.1.32). Catalysed by phosphoenolpyruvate carboxykinase (GTP): PCK1, PCK2.
* (S)-Malate <=> Fumarate. (S)-Malate <=> Fumarate + H2O (R01082, EC 4.2.1.2). Catalysed by fumarate hydratase, class II: FH (103266277).
* (S)-Lactate <=> Pyruvate. (S)-Lactate + NAD+ <=> Pyruvate + NADH + H+ (R00703, EC 1.1.1.27). Catalysed by L-lactate dehydrogenase: 103254060, LDHAL6A (103263028), 103263030, LDHA (103265123), LDHB (103268276), 103274775.
* Ethanol <=> Acetaldehyde. Ethanol + NADP+ <=> Acetaldehyde + NADPH + H+ (R00746, EC 1.1.1.2). Catalysed by alcohol dehydrogenase (NADP+): AKR1A1 (103271363).
* Acetaldehyde <=> Acetate. Acetaldehyde + NAD+ + H2O <=> Acetate + NADH + H+ (R00710, EC 1.2.1.3). Catalysed by aldehyde dehydrogenase (NAD+): ALDH1B1 (103254300), ALDH3A2 (103264894), 103272785; aldehyde dehydrogenase family 9 member A1: ALDH9A1 (103273649); aldehyde dehydrogenase family 7 member A1: ALDH7A1 (103274598).
* Ethanol <=> Acetaldehyde. Ethanol + NAD+ <=> Acetaldehyde + NADH + H+ (R00754, EC 1.1.1.1). Catalysed by S-(hydroxymethyl)glutathione dehydrogenase / alcohol dehydrogenase: 103270912, 103272380; alcohol dehydrogenase 1/7: 103260218, 103260222; alcohol dehydrogenase 4: ADH4 (103270911).
* (R)-S-Lactoylglutathione => (R)-Lactate. (R)-S-Lactoylglutathione + H2O <=> Glutathione + (R)-Lactate (R01736, EC 3.1.2.6). Catalysed by hydroxyacylglutathione hydrolase: HAGH (103272853).
* (R)-Lactaldehyde <=> Methylglyoxal. (R)-Lactaldehyde + NAD+ <=> Methylglyoxal + NADH + H+ (R02527, EC 1.1.1.79). Catalysed by glyoxylate/hydroxypyruvate reductase: GRHPR (103276728).
* (R)-S-Lactoylglutathione <=> Methylglyoxal. (R)-S-Lactoylglutathione <=> Glutathione + Methylglyoxal (R02530, EC 4.4.1.5). Catalysed by lactoylglutathione lyase: GLO1 (103276989).

Compounds on the reference map, across all species:
Pyruvate; Acetyl-CoA; Acetate; Oxaloacetate; Succinate; Formate; Thiamin diphosphate; Phosphoenolpyruvate; Malonyl-CoA; Acetaldehyde; Fumarate; (S)-Malate; (S)-Lactate; Acetyl phosphate; (R)-Lactate; Acetoacetyl-CoA; (S)-Lactaldehyde; Ethanol; Methylglyoxal; (R)-Lactaldehyde; (R)-2-Hydroxybutane-1,2,4-tricarboxylate; (R)-2-Ethylmalate; alpha-Isopropylmalate; Acetylenedicarboxylate; (R)-S-Lactoylglutathione; 2-Hydroxyethylenedicarboxylate; 2-(alpha-Hydroxyethyl)thiamine diphosphate; Acetyl adenylate; 2-Propylmalate; Enzyme N6-(lipoyl)lysine; Enzyme N6-(dihydrolipoyl)lysine; [Dihydrolipoyllysine-residue acetyltransferase] S-acetyldihydrolipoyllysine

Modules complete in this genome:
* Pyruvate oxidation, pyruvate => acetyl-CoA (M00307)

Related pathways:
* Glycolysis / Gluconeogenesis; Citrate cycle (TCA cycle); Fatty acid biosynthesis; Alanine, aspartate and glutamate metabolism; Glycine, serine and threonine metabolism; Valine, leucine and isoleucine biosynthesis; Glyoxylate and dicarboxylate metabolism; Propanoate metabolism; Butanoate metabolism; Nicotinate and nicotinamide metabolism
